Fatty acid biosynthesis - Phaeobacter piscinae
KEGG pathway ppic00061
Organism: Phaeobacter piscinae (Prokaryotes > Bacteria > Alphaproteobacteria > Phaeobacter)
Genes are placed on KEGG's reference pathway by orthology. The organism may not use every step.
Class: Metabolism > Lipid metabolism

## Fatty acid biosynthesis, elongation (module M00083, complete in this genome)
1) Acetyl-[acyl-carrier protein] + Malonyl-[acyl-carrier protein] => Acetoacetyl-[acp]. Acetyl-[acyl-carrier protein] + Malonyl-[acyl-carrier protein] <=> Acetoacetyl-[acp] + CO2 + Acyl-carrier protein (R04355, EC 2.3.1.179, 2.3.1.41). Catalysed by 3-oxoacyl-[acyl-carrier-protein] synthase I: fabB (PhaeoP14_00383); 3-oxoacyl-[acyl-carrier-protein] synthase II: fabF2 (PhaeoP14_01680).
2) Acetoacetyl-[acp] <=> (3R)-3-Hydroxybutanoyl-[acyl-carrier protein]. (3R)-3-Hydroxybutanoyl-[acyl-carrier protein] + NADP+ <=> Acetoacetyl-[acp] + NADPH + H+ (R04533, EC 1.1.1.100). Catalysed by 3-oxoacyl-[acyl-carrier protein] reductase: PhaeoP14_00050, PhaeoP14_00983, fabG_1 (PhaeoP14_01684).
3) (3R)-3-Hydroxybutanoyl-[acyl-carrier protein] <=> But-2-enoyl-[acyl-carrier protein]. (3R)-3-Hydroxybutanoyl-[acyl-carrier protein] <=> But-2-enoyl-[acyl-carrier protein] + H2O (R04428, EC 4.2.1.59). Catalysed by 3-hydroxyacyl-[acyl-carrier protein] dehydratase / trans-2-decenoyl-[acyl-carrier protein] isomerase: fabA (PhaeoP14_00384); 3-hydroxyacyl-[acyl-carrier-protein] dehydratase: fabZ (PhaeoP14_01333).
4) But-2-enoyl-[acyl-carrier protein] <=> Butyryl-[acp]. Butyryl-[acp] + NAD+ <=> But-2-enoyl-[acyl-carrier protein] + NADH + H+ (R04429, EC 1.3.1.9). Catalysed by enoyl-[acyl-carrier protein] reductase I: fabI1 (PhaeoP14_00382), fabI2 (PhaeoP14_01581). Alternatively: Butyryl-[acp] + NADP+ <=> But-2-enoyl-[acyl-carrier protein] + NADPH + H+ (R04430, EC 1.3.1.10). Catalysed by enoyl-[acyl-carrier protein] reductase I: fabI1, fabI2.
5) Butyryl-[acp] + Malonyl-[acyl-carrier protein] => 3-Oxohexanoyl-[acp]. Butyryl-[acp] + Malonyl-[acyl-carrier protein] <=> 3-Oxohexanoyl-[acp] + CO2 + Acyl-carrier protein (R04952, EC 2.3.1.179, 2.3.1.41). Catalysed by 3-oxoacyl-[acyl-carrier-protein] synthase I: fabB; 3-oxoacyl-[acyl-carrier-protein] synthase II: fabF2.
6) 3-Oxohexanoyl-[acp] <=> (3R)-3-Hydroxyhexanoyl-[acyl-carrier protein]. (3R)-3-Hydroxyhexanoyl-[acyl-carrier protein] + NADP+ <=> 3-Oxohexanoyl-[acp] + NADPH + H+ (R04953, EC 1.1.1.100). Catalysed by 3-oxoacyl-[acyl-carrier protein] reductase: PhaeoP14_00050, PhaeoP14_00983, fabG_1.
7) (3R)-3-Hydroxyhexanoyl-[acyl-carrier protein] <=> trans-Hex-2-enoyl-[acp]. (3R)-3-Hydroxyhexanoyl-[acyl-carrier protein] <=> trans-Hex-2-enoyl-[acp] + H2O (R04954, EC 4.2.1.59). Catalysed by 3-hydroxyacyl-[acyl-carrier protein] dehydratase / trans-2-decenoyl-[acyl-carrier protein] isomerase: fabA; 3-hydroxyacyl-[acyl-carrier-protein] dehydratase: fabZ.
8) trans-Hex-2-enoyl-[acp] <=> Hexanoyl-[acp]. Hexanoyl-[acp] + NAD+ <=> trans-Hex-2-enoyl-[acp] + NADH + H+ (R04955, EC 1.3.1.9). Catalysed by enoyl-[acyl-carrier protein] reductase I: fabI1, fabI2. Alternatively: Hexanoyl-[acp] + NADP+ <=> trans-Hex-2-enoyl-[acp] + NADPH + H+ (R04956, EC 1.3.1.10). Catalysed by enoyl-[acyl-carrier protein] reductase I: fabI1, fabI2.
9) Hexanoyl-[acp] + Malonyl-[acyl-carrier protein] => 3-Oxooctanoyl-[acp]. Hexanoyl-[acp] + Malonyl-[acyl-carrier protein] <=> 3-Oxooctanoyl-[acp] + CO2 + Acyl-carrier protein (R04957, EC 2.3.1.179, 2.3.1.41). Catalysed by 3-oxoacyl-[acyl-carrier-protein] synthase I: fabB; 3-oxoacyl-[acyl-carrier-protein] synthase II: fabF2.
10) 3-Oxooctanoyl-[acp] <=> (3R)-3-Hydroxyoctanoyl-[acyl-carrier protein]. (3R)-3-Hydroxyoctanoyl-[acyl-carrier protein] + NADP+ <=> 3-Oxooctanoyl-[acp] + NADPH + H+ (R04536, EC 1.1.1.100). Catalysed by 3-oxoacyl-[acyl-carrier protein] reductase: PhaeoP14_00050, PhaeoP14_00983, fabG_1.
11) (3R)-3-Hydroxyoctanoyl-[acyl-carrier protein] <=> trans-Oct-2-enoyl-[acp]. (3R)-3-Hydroxyoctanoyl-[acyl-carrier protein] <=> trans-Oct-2-enoyl-[acp] + H2O (R04537, EC 4.2.1.59). Catalysed by 3-hydroxyacyl-[acyl-carrier protein] dehydratase / trans-2-decenoyl-[acyl-carrier protein] isomerase: fabA; 3-hydroxyacyl-[acyl-carrier-protein] dehydratase: fabZ.
12) trans-Oct-2-enoyl-[acp] <=> Octanoyl-[acp]. Octanoyl-[acp] + NAD+ <=> trans-Oct-2-enoyl-[acp] + NADH + H+ (R04958, EC 1.3.1.9). Catalysed by enoyl-[acyl-carrier protein] reductase I: fabI1, fabI2. Alternatively: Octanoyl-[acp] + NADP+ <=> trans-Oct-2-enoyl-[acp] + NADPH + H+ (R04959, EC 1.3.1.10). Catalysed by enoyl-[acyl-carrier protein] reductase I: fabI1, fabI2.
13) Octanoyl-[acp] + Malonyl-[acyl-carrier protein] => 3-Oxodecanoyl-[acp]. Octanoyl-[acp] + Malonyl-[acyl-carrier protein] <=> 3-Oxodecanoyl-[acp] + CO2 + Acyl-carrier protein (R04960, EC 2.3.1.179, 2.3.1.41). Catalysed by 3-oxoacyl-[acyl-carrier-protein] synthase I: fabB; 3-oxoacyl-[acyl-carrier-protein] synthase II: fabF2.
14) 3-Oxodecanoyl-[acp] <=> (3R)-3-Hydroxydecanoyl-[acyl-carrier protein]. (3R)-3-Hydroxydecanoyl-[acyl-carrier protein] + NADP+ <=> 3-Oxodecanoyl-[acp] + NADPH (R04534, EC 1.1.1.100). Catalysed by 3-oxoacyl-[acyl-carrier protein] reductase: PhaeoP14_00050, PhaeoP14_00983, fabG_1.
15) (3R)-3-Hydroxydecanoyl-[acyl-carrier protein] <=> trans-Dec-2-enoyl-[acp]. (3R)-3-Hydroxydecanoyl-[acyl-carrier protein] <=> trans-Dec-2-enoyl-[acp] + H2O (R04535, EC 4.2.1.59). Catalysed by 3-hydroxyacyl-[acyl-carrier protein] dehydratase / trans-2-decenoyl-[acyl-carrier protein] isomerase: fabA; 3-hydroxyacyl-[acyl-carrier-protein] dehydratase: fabZ.
16) trans-Dec-2-enoyl-[acp] <=> Decanoyl-[acp]. Decanoyl-[acp] + NAD+ <=> trans-Dec-2-enoyl-[acp] + NADH + H+ (R04961, EC 1.3.1.9). Catalysed by enoyl-[acyl-carrier protein] reductase I: fabI1, fabI2. Alternatively: Decanoyl-[acp] + NADP+ <=> trans-Dec-2-enoyl-[acp] + NADPH + H+ (R04962, EC 1.3.1.10). Catalysed by enoyl-[acyl-carrier protein] reductase I: fabI1, fabI2.
17) Decanoyl-[acp] + Malonyl-[acyl-carrier protein] => 3-Oxododecanoyl-[acp]. Decanoyl-[acp] + Malonyl-[acyl-carrier protein] <=> 3-Oxododecanoyl-[acp] + CO2 + Acyl-carrier protein (R04963, EC 2.3.1.179, 2.3.1.41). Catalysed by 3-oxoacyl-[acyl-carrier-protein] synthase I: fabB; 3-oxoacyl-[acyl-carrier-protein] synthase II: fabF2.
18) 3-Oxododecanoyl-[acp] <=> (3R)-3-Hydroxydodecanoyl-[acyl-carrier protein]. (3R)-3-Hydroxydodecanoyl-[acyl-carrier protein] + NADP+ <=> 3-Oxododecanoyl-[acp] + NADPH + H+ (R04964, EC 1.1.1.100). Catalysed by 3-oxoacyl-[acyl-carrier protein] reductase: PhaeoP14_00050, PhaeoP14_00983, fabG_1.
19) (3R)-3-Hydroxydodecanoyl-[acyl-carrier protein] <=> trans-Dodec-2-enoyl-[acp]. (3R)-3-Hydroxydodecanoyl-[acyl-carrier protein] <=> trans-Dodec-2-enoyl-[acp] + H2O (R04965, EC 4.2.1.59). Catalysed by 3-hydroxyacyl-[acyl-carrier protein] dehydratase / trans-2-decenoyl-[acyl-carrier protein] isomerase: fabA; 3-hydroxyacyl-[acyl-carrier-protein] dehydratase: fabZ.
20) trans-Dodec-2-enoyl-[acp] <=> Dodecanoyl-[acyl-carrier protein]. Dodecanoyl-[acyl-carrier protein] + NAD+ <=> trans-Dodec-2-enoyl-[acp] + NADH + H+ (R04724, EC 1.3.1.9). Catalysed by enoyl-[acyl-carrier protein] reductase I: fabI1, fabI2. Alternatively: Dodecanoyl-[acyl-carrier protein] + NADP+ <=> trans-Dodec-2-enoyl-[acp] + NADPH + H+ (R04725, EC 1.3.1.10). Catalysed by enoyl-[acyl-carrier protein] reductase I: fabI1, fabI2.
21) Dodecanoyl-[acyl-carrier protein] + Malonyl-[acyl-carrier protein] => 3-Oxotetradecanoyl-[acp]. Dodecanoyl-[acyl-carrier protein] + Malonyl-[acyl-carrier protein] <=> 3-Oxotetradecanoyl-[acp] + CO2 + Acyl-carrier protein (R04726, EC 2.3.1.179, 2.3.1.41). Catalysed by 3-oxoacyl-[acyl-carrier-protein] synthase I: fabB; 3-oxoacyl-[acyl-carrier-protein] synthase II: fabF2.
22) 3-Oxotetradecanoyl-[acp] <=> (3R)-3-Hydroxytetradecanoyl-[acyl-carrier protein]. (3R)-3-Hydroxytetradecanoyl-[acyl-carrier protein] + NADP+ <=> 3-Oxotetradecanoyl-[acp] + NADPH + H+ (R04566, EC 1.1.1.100). Catalysed by 3-oxoacyl-[acyl-carrier protein] reductase: PhaeoP14_00050, PhaeoP14_00983, fabG_1.
23) (3R)-3-Hydroxytetradecanoyl-[acyl-carrier protein] <=> trans-Tetradec-2-enoyl-[acp]. (3R)-3-Hydroxytetradecanoyl-[acyl-carrier protein] <=> trans-Tetradec-2-enoyl-[acp] + H2O (R04568, EC 4.2.1.59). Catalysed by 3-hydroxyacyl-[acyl-carrier protein] dehydratase / trans-2-decenoyl-[acyl-carrier protein] isomerase: fabA; 3-hydroxyacyl-[acyl-carrier-protein] dehydratase: fabZ.
24) trans-Tetradec-2-enoyl-[acp] <=> Tetradecanoyl-[acp]. Tetradecanoyl-[acp] + NAD+ <=> trans-Tetradec-2-enoyl-[acp] + NADH + H+ (R04966, EC 1.3.1.9). Catalysed by enoyl-[acyl-carrier protein] reductase I: fabI1, fabI2. Alternatively: Tetradecanoyl-[acp] + NADP+ <=> trans-Tetradec-2-enoyl-[acp] + NADPH + H+ (R04967, EC 1.3.1.10). Catalysed by enoyl-[acyl-carrier protein] reductase I: fabI1, fabI2.
25) Tetradecanoyl-[acp] + Malonyl-[acyl-carrier protein] => 3-Oxohexadecanoyl-[acp]. Tetradecanoyl-[acp] + Malonyl-[acyl-carrier protein] <=> 3-Oxohexadecanoyl-[acp] + CO2 + Acyl-carrier protein (R04968, EC 2.3.1.179, 2.3.1.41). Catalysed by 3-oxoacyl-[acyl-carrier-protein] synthase I: fabB; 3-oxoacyl-[acyl-carrier-protein] synthase II: fabF2.
26) 3-Oxohexadecanoyl-[acp] <=> (3R)-3-Hydroxypalmitoyl-[acyl-carrier protein]. (3R)-3-Hydroxypalmitoyl-[acyl-carrier protein] + NADP+ <=> 3-Oxohexadecanoyl-[acp] + NADPH + H+ (R04543, EC 1.1.1.100). Catalysed by 3-oxoacyl-[acyl-carrier protein] reductase: PhaeoP14_00050, PhaeoP14_00983, fabG_1.
27) (3R)-3-Hydroxypalmitoyl-[acyl-carrier protein] <=> trans-Hexadec-2-enoyl-[acp]. (3R)-3-Hydroxypalmitoyl-[acyl-carrier protein] <=> trans-Hexadec-2-enoyl-[acp] + H2O (R04544, EC 4.2.1.59). Catalysed by 3-hydroxyacyl-[acyl-carrier protein] dehydratase / trans-2-decenoyl-[acyl-carrier protein] isomerase: fabA; 3-hydroxyacyl-[acyl-carrier-protein] dehydratase: fabZ.
28) trans-Hexadec-2-enoyl-[acp] <=> Hexadecanoyl-[acp]. Hexadecanoyl-[acp] + NAD+ <=> trans-Hexadec-2-enoyl-[acp] + NADH + H+ (R04969, EC 1.3.1.9). Catalysed by enoyl-[acyl-carrier protein] reductase I: fabI1, fabI2. Alternatively: Hexadecanoyl-[acp] + NADP+ <=> trans-Hexadec-2-enoyl-[acp] + NADPH + H+ (R04970, EC 1.3.1.10). Catalysed by enoyl-[acyl-carrier protein] reductase I: fabI1, fabI2.

## Fatty acid biosynthesis, initiation (module M00082, complete in this genome)
1) Acetyl-CoA <=> Malonyl-CoA. ATP + Acetyl-CoA + HCO3- <=> ADP + Orthophosphate + Malonyl-CoA (R00742, EC 6.4.1.2). Catalysed by acetyl-CoA carboxylase, biotin carboxylase subunit: accC (PhaeoP14_01179); acetyl-CoA carboxylase carboxyl transferase subunit alpha: accA (PhaeoP14_02825); acetyl-CoA carboxylase carboxyl transferase subunit beta: accD (PhaeoP14_00079); acetyl-CoA carboxylase biotin carboxyl carrier protein: PhaeoP14_01180.
2) Malonyl-CoA => Malonyl-[acyl-carrier protein]. Malonyl-CoA + Acyl-carrier protein <=> CoA + Malonyl-[acyl-carrier protein] (R01626, EC 2.3.1.39). Catalysed by [acyl-carrier-protein] S-malonyltransferase: fabD (PhaeoP14_01685), PhaeoP14_03161.
3) From the substrate of step 1: Acetyl-CoA => Acetyl-[acyl-carrier protein]. Reaction R01624. No gene is listed for this step.
4) Acetyl-[acyl-carrier protein] + Malonyl-[acyl-carrier protein] => Acetoacetyl-[acp]. Reaction R04355 (fabB, fabF2), as in step 1 of module M00083.
Alternative to steps 3-4: Acetyl-CoA + Malonyl-[acyl-carrier protein] => Acetoacetyl-[acp]. Acetyl-CoA + Malonyl-[acyl-carrier protein] <=> Acetoacetyl-[acp] + CoA + CO2 (R10707, EC 2.3.1.180). Catalysed by 3-oxoacyl-[acyl-carrier-protein] synthase III: fabH (PhaeoP14_01041), PhaeoP14_01283.

## Further reactions
Hexadecanoic acid => Palmitoyl-CoA. ATP + Hexadecanoic acid + CoA <=> AMP + Palmitoyl-CoA + Diphosphate (R01280, EC 6.2.1.3). Catalysed by long-chain-fatty-acid---CoA ligase: PhaeoP14_00182, PhaeoP14_00333, PhaeoP14_03063.
Acyl-[acyl-carrier protein] + Malonyl-[acyl-carrier protein] => 3-Oxoacyl-[acyl-carrier protein]. Acyl-[acyl-carrier protein] + Malonyl-[acyl-carrier protein] <=> 3-Oxoacyl-[acyl-carrier protein] + CO2 + Acyl-carrier protein (R02768, EC 2.3.1.179, 2.3.1.41). Catalysed by 3-oxoacyl-[acyl-carrier-protein] synthase I: fabB; 3-oxoacyl-[acyl-carrier-protein] synthase II: fabF2.
3-Oxoacyl-[acyl-carrier protein] <=> (3R)-3-Hydroxyacyl-[acyl-carrier protein]. (3R)-3-Hydroxyacyl-[acyl-carrier protein] + NADP+ <=> 3-Oxoacyl-[acyl-carrier protein] + NADPH + H+ (R02767, EC 1.1.1.100). Catalysed by 3-oxoacyl-[acyl-carrier protein] reductase: PhaeoP14_00050, PhaeoP14_00983, fabG_1.
(3R)-3-Hydroxyacyl-[acyl-carrier protein] <=> trans-2,3-Dehydroacyl-[acyl-carrier protein]. (3R)-3-Hydroxyacyl-[acyl-carrier protein] <=> trans-2,3-Dehydroacyl-[acyl-carrier protein] + H2O (R10208, EC 4.2.1.59). Catalysed by 3-hydroxyacyl-[acyl-carrier protein] dehydratase / trans-2-decenoyl-[acyl-carrier protein] isomerase: fabA; 3-hydroxyacyl-[acyl-carrier-protein] dehydratase: fabZ.
trans-2,3-Dehydroacyl-[acyl-carrier protein] <=> Acyl-[acyl-carrier protein]. Acyl-[acyl-carrier protein] + NAD+ <=> trans-2,3-Dehydroacyl-[acyl-carrier protein] + NADH + H+ (R01403, EC 1.3.1.9). Catalysed by enoyl-[acyl-carrier protein] reductase I: fabI1, fabI2.
trans-2,3-Dehydroacyl-[acyl-carrier protein] <=> Acyl-[acyl-carrier protein]. Acyl-[acyl-carrier protein] + NADP+ <=> trans-2,3-Dehydroacyl-[acyl-carrier protein] + NADPH + H+ (R01404, EC 1.3.1.10). Catalysed by enoyl-[acyl-carrier protein] reductase I: fabI1, fabI2.
Hexadecanoyl-[acp] + Malonyl-[acyl-carrier protein] => 3-Oxostearoyl-[acp]. Hexadecanoyl-[acp] + Malonyl-[acyl-carrier protein] <=> 3-Oxostearoyl-[acp] + Acyl-carrier protein + CO2 (R07762, EC 2.3.1.179, 2.3.1.41). Catalysed by 3-oxoacyl-[acyl-carrier-protein] synthase I: fabB; 3-oxoacyl-[acyl-carrier-protein] synthase II: fabF2.
3-Oxostearoyl-[acp] <=> (3R)-3-Hydroxyoctadecanoyl-[acyl-carrier protein]. 3-Oxostearoyl-[acp] + NADPH + H+ <=> (3R)-3-Hydroxyoctadecanoyl-[acyl-carrier protein] + NADP+ (R07763, EC 1.1.1.100). Catalysed by 3-oxoacyl-[acyl-carrier protein] reductase: PhaeoP14_00050, PhaeoP14_00983, fabG_1.
(3R)-3-Hydroxyoctadecanoyl-[acyl-carrier protein] <=> (2E)-Octadecenoyl-[acp]. (3R)-3-Hydroxyoctadecanoyl-[acyl-carrier protein] <=> (2E)-Octadecenoyl-[acp] + H2O (R07764, EC 2.3.1.-, 4.2.1.-). Catalysed by 3-hydroxyacyl-[acyl-carrier-protein] dehydratase: fabZ.
(2E)-Octadecenoyl-[acp] <=> Octadecanoyl-[acyl-carrier protein]. (2E)-Octadecenoyl-[acp] + NADH + H+ <=> Octadecanoyl-[acyl-carrier protein] + NAD+ (R07765, EC 1.3.1.9). Catalysed by enoyl-[acyl-carrier protein] reductase I: fabI1, fabI2.
trans-Dec-2-enoyl-[acp] <=> cis-Dec-3-enoyl-[acp] (R07639, EC 5.3.3.14). Catalysed by 3-hydroxyacyl-[acyl-carrier protein] dehydratase / trans-2-decenoyl-[acyl-carrier protein] isomerase: fabA.
Long-chain fatty acid => Long-chain acyl-CoA. ATP + Long-chain fatty acid + CoA <=> AMP + Diphosphate + Long-chain acyl-CoA (R00390, EC 6.2.1.3). Catalysed by long-chain-fatty-acid---CoA ligase: PhaeoP14_00182, PhaeoP14_00333, PhaeoP14_03063.

## Other genes on the map
PhaeoP14_01501: putative acyl carrier protein [K02078]
acpP (PhaeoP14_01683): acyl carrier protein AcpP [K02078]

## Modules complete in this genome
beta-Oxidation, acyl-CoA synthesis (M00086)
Fatty acid biosynthesis, initiation (M00082)
Fatty acid biosynthesis, elongation (M00083)
